# Vesicle trafficking > exocytic trafficking > Exocyst complex

Organism: Amborella trichopoda
Source: MapMan bin assignment (PLAZA 5.0)

Vesicle trafficking > exocytic trafficking > Exocyst complex > component EXO70 (9):
- ATR0006G041
- ATR0174G050
- ATR0177G007
- ATR0561G096
- ATR0580G005
- ATR0594G068
- ATR0739G173
- ATR0759G023
- ATR0772G106

Vesicle trafficking > exocytic trafficking > Exocyst complex > component SEC3 (1):
ATR0733G144

Vesicle trafficking > exocytic trafficking > Exocyst complex > component SEC5 (1):
ATR0772G136

Vesicle trafficking > exocytic trafficking > Exocyst complex > component SEC6 (2):
- ATR0824G022
- ATR0815G027

Vesicle trafficking > exocytic trafficking > Exocyst complex > component SEC8 (1):
- ATR0730G009

Vesicle trafficking > exocytic trafficking > Exocyst complex > component SEC10 (1):
ATR0829G125

Vesicle trafficking > exocytic trafficking > Exocyst complex > component SEC15 (2):
- ATR0743G130
- ATR0796G335

Vesicle trafficking > exocytic trafficking > Exocyst complex > component EXO84 (3):
- ATR0763G097
- ATR0743G240
- ATR0736G211

Identifier: 22.5.1
Parent bin: Vesicle trafficking > exocytic trafficking
Child terms with annotated genes: Vesicle trafficking > exocytic trafficking > Exocyst complex > component EXO70 (9); Vesicle trafficking > exocytic trafficking > Exocyst complex > component SEC3 (1); Vesicle trafficking > exocytic trafficking > Exocyst complex > component SEC5 (1); Vesicle trafficking > exocytic trafficking > Exocyst complex > component SEC6 (2); Vesicle trafficking > exocytic trafficking > Exocyst complex > component SEC8 (1); Vesicle trafficking > exocytic trafficking > Exocyst complex > component SEC10 (1); Vesicle trafficking > exocytic trafficking > Exocyst complex > component SEC15 (2); Vesicle trafficking > exocytic trafficking > Exocyst complex > component EXO84 (3)
